Organism: Acinetobacter baumannii. Proteins placed by automatic annotation (unreviewed entries).

Member: anhydro-N-acetylmuramic acid kinase (EC 2.7.1.170). Genes: anmK (ABUW_0013, A0A0D5YD01)
  1,6-anhydro-N-acetyl-beta-muramate + ATP + H2O = N-acetyl-D-muramate 6-phosphate + ADP + H(+) [RHEA:24952]

Pathway: 1,6-anhydro-N-acetylmuramate degradation (amino-sugar metabolism) in Acinetobacter baumannii.
